Malonyl-CoA biosynthesis in Mesorhizobium denitrificans

Class: Lipid metabolism. Proteins placed by automatic annotation (unreviewed entries).

Sub-pathway: malonyl-CoA from acetyl-CoA
Step 1 of 1: biotin carboxylase (EC 6.3.4.14). Genes: accC (DY251_15565, A0A371XBP9)
  N(6)-biotinyl-L-lysyl-[protein] + hydrogencarbonate + ATP = N(6)-carboxybiotinyl-L-lysyl-[protein] + ADP + phosphate + H(+) [RHEA:13501]
Step 1 of 1: acetyl-CoA carboxytransferase (EC 2.1.3.15). Genes: accA (DY251_10030, A0A371XFA6), accD (DY251_06295, A0A371XHB2)
  N(6)-carboxybiotinyl-L-lysyl-[protein] + acetyl-CoA = N(6)-biotinyl-L-lysyl-[protein] + malonyl-CoA [RHEA:54728]
